One subsystem of EMBL GEMs Desulfobacca acetoxidans DSM 11109, a genome-scale metabolic model of Desulfobacca acetoxidans DSM 11109: 107 reactions and 76 genes.
The model file names no subsystems; reactions are grouped by the subsystem or pathway that their identifiers have in BiGG, VMH, KEGG or MetaCyc, so a group may be only a fragment of its pathway.

- Apoprotein + CoA -> Acyl carrier protein + H+ + Adenosine 3',5'-bisphosphate in the cytosol. Acyl-carrier protein synthase (EC 2.7.8.7), encoded by WP_013707280.1.
- Chorismate + L-Glutamine -> 4-amino-4-deoxychorismate + L-Glutamate in the cytosol. 4-amino-4-deoxychorismate synthase (EC 2.6.1.85), encoded by WP_013707499.1 and WP_013707500.1.
- 4-amino-4-deoxychorismate -> 4-Aminobenzoate + H+ + Pyruvate in the cytosol. 4-aminobenzoate synthase (EC 4.1.3.38), no gene assigned.
- 4-Aminobenzoate + 6-hydroxymethyl-dihydropterin pyrophosphate -> Dihydropteroate + Diphosphate in the cytosol. Dihydropteroate synthase (EC 2.5.1.15), encoded by WP_013706441.1.
- ATP + Dihydropteroate + L-Glutamate -> ADP + 7,8-Dihydrofolate + H+ + Phosphate in the cytosol. Dihydrofolate synthase (EC 6.3.2.17), encoded by WP_013706005.1 or WP_013706441.1 or WP_013707547.1.
- 7,8-Dihydrofolate + H+ + NADPH <-> NADP+ + 5,6,7,8-Tetrahydrofolate in the cytosol. Dihydrofolate reductase (EC 1.5.1.3), no gene assigned.
- Glyceraldehyde 3-phosphate + H+ + Pyruvate -> CO2 + 1-deoxy-D-xylulose 5-phosphate in the cytosol. 1-deoxy-D-xylulose 5-phosphate synthase (EC 2.2.1.7), encoded by WP_013705683.1.
- 1-deoxy-D-xylulose 5-phosphate + H+ + NADPH -> 2-C-methyl-D-erythritol 4-phosphate + NADP+ in the cytosol. 1-deoxy-D-xylulose reductoisomerase (EC 1.1.1.267), encoded by WP_013707822.1.
- 2-C-methyl-D-erythritol 4-phosphate + CTP + H+ -> 4-(cytidine 5'-diphospho)-2-C-methyl-D-erythritol + Diphosphate in the cytosol. 2-C-methyl-D-erythritol 4-phosphate cytidylyltransferase (EC 2.7.7.60), encoded by WP_013707744.1.
- 4-(cytidine 5'-diphospho)-2-C-methyl-D-erythritol + ATP -> 2-phospho-4-(cytidine 5'-diphospho)-2-C-methyl-D-erythritol + ADP + H+ in the cytosol. 4-(cytidine 5'-diphospho)-2-C-methyl-D-erythritol kinase (EC 2.7.1.148), encoded by WP_013706249.1.
- 2-phospho-4-(cytidine 5'-diphospho)-2-C-methyl-D-erythritol -> 2-C-methyl-D-erythritol 2,4-cyclodiphosphate + CMP in the cytosol. 2-C-methyl-D-erythritol 2,4-cyclodiphosphate synthase (EC 4.6.1.12), encoded by WP_013707745.1.
- 1-deoxy-D-xylulose 5-phosphate + NAD+ + O-Phospho-4-hydroxy-L-threonine -> CO2 + H+ + 2 H2O + NADH + Pyridoxine 5'-phosphate + Phosphate in the cytosol. Pyridoxine 5'-phosphate synthase, encoded by WP_013707077.1 and WP_013707231.1.
- O2 + Pyridoxine 5'-phosphate -> Hydrogen peroxide + Pyridoxal 5'-phosphate in the cytosol. Pyridoxine 5'-phosphate oxidase (EC 1.4.3.5), no gene assigned.
- D-Alanine + Pyridoxal 5'-phosphate -> Pyridoxamine 5'-phosphate + Pyruvate in the cytosol. D-alanine transaminase, encoded by WP_013705554.1.
- H2O + O2 + Pyridoxamine 5'-phosphate -> Hydrogen peroxide + Ammonium + Pyridoxal 5'-phosphate in the cytosol. Pyridoxamine 5'-phosphate oxidase (EC 1.4.3.5), no gene assigned.
- L-Alanine + Pyridoxal 5'-phosphate -> Pyridoxamine 5'-phosphate + Pyruvate in the cytosol. Alanine transaminase, encoded by WP_013705554.1.
- ATP + L-Cysteine + 1-deoxy-D-xylulose 5-phosphate + L-Tyrosine -> 4-Methyl-5-(2-phosphoethyl)-thiazole + L-Alanine + AMP + CO2 + H+ + H2O + Diphosphate + 4-Hydroxy-benzyl alcohol in the cytosol. Thiazole phosphate synthesis, no gene assigned.
- 2-Methyl-4-amino-5-hydroxymethylpyrimidine diphosphate + 4-Methyl-5-(2-phosphoethyl)-thiazole + H+ -> Diphosphate + Thiamin monophosphate in the cytosol. Thiamine-phosphate diphosphorylase (EC 2.5.1.3), encoded by WP_013707503.1.
- ATP + Thiamin monophosphate -> ADP + Thiamine diphosphate in the cytosol. Thiamine-phosphate kinase (EC 2.7.4.16), encoded by WP_083800171.1.
- ATP + L-Glutamate + TRNA (Glu) -> AMP + L-Glutamyl-tRNA(Glu) + Diphosphate in the cytosol. Glutamyl-tRNA synthetase (EC 6.1.1.24), encoded by WP_013706639.1.
- L-Glutamyl-tRNA(Glu) + H+ + NADPH -> L-Glutamate 1-semialdehyde + NADP+ + TRNA (Glu) in the cytosol. Glutamyl-tRNA reductase (EC 1.2.1.70), encoded by WP_013706972.1.
- L-Glutamate 1-semialdehyde <-> 5-Amino-4-oxopentanoate in the cytosol. Glutamate-1-semialdehyde aminotransferase (EC 5.4.3.8), encoded by WP_013707519.1.
- 2 5-Amino-4-oxopentanoate -> H+ + 2 H2O + Porphobilinogen in the cytosol. Porphobilinogen synthase (EC 4.2.1.24), encoded by WP_013705400.1.
- H2O + 4 Porphobilinogen -> Hydroxymethylbilane + 4 Ammonium in the cytosol. Hydroxymethylbilane synthase (EC 4.3.1.8), encoded by WP_013705407.1.
- Hydroxymethylbilane -> H2O + Uroporphyrinogen III in the cytosol. Uroporphyrinogen-III synthase (EC 4.2.1.75), encoded by WP_013706815.1.
- 2 S-Adenosyl-L-methionine + Uroporphyrinogen III -> 2 S-Adenosyl-L-homocysteine + Dihydrosirohydrochlorin + H+ in the cytosol. Uroporphyrinogen methyltransferase (EC 2.1.1.107), encoded by WP_013706704.1 or WP_013706815.1.
- Dihydrosirohydrochlorin + NAD+ -> H+ + NADH + Sirohydrochlorin in the cytosol. Sirohydrochlorin dehydrogenase (NAD) (EC 1.3.1.76), encoded by WP_013706974.1.
- Fe2+ + Sirohydrochlorin -> 3 H+ + Siroheme in the cytosol. Sirohydrochlorin ferrochelatase (EC 4.99.1.4), encoded by WP_013706974.1.
- 4 H+ + Uroporphyrinogen III -> 4 CO2 + Coproporphyrinogen III in the cytosol. Uroporphyrinogen decarboxylase (uroporphyrinogen III) (EC 4.1.1.37), no gene assigned.
- Coproporphyrinogen III + 2 H+ + O2 -> 2 CO2 + 2 H2O + Protoporphyrinogen IX in the cytosol. Coproporphyrinogen oxidase (O2 required) (EC 1.3.3.3), encoded by WP_013705128.1.
- 1.5 O2 + Protoporphyrinogen IX -> 3 H2O + Protoporphyrin in the cytosol. Protoporphyrinogen oxidase (aerobic) (EC 1.3.3.4), encoded by WP_013705382.1.
- Fe2+ + Protoporphyrin -> 2 H+ + Protoheme in the cytosol. Ferrochelatase (EC 4.99.1.1), no gene assigned.
- L-Glutamate + 2-Oxo-3-hydroxy-4-phosphobutanoate <-> 2-Oxoglutarate + O-Phospho-4-hydroxy-L-threonine in the cytosol. O-Phospho-4-hydroxy-L-threonine:2-oxoglutarate aminotransferase (EC 2.6.1.52), no gene assigned.
- 2-Demethylmenaquinol 8 + S-Adenosyl-L-methionine -> S-Adenosyl-L-homocysteine + H+ + Menaquinol 8 in the cytosol. S-adenosylmethione:2-demthylmenaquinole methyltransferase (menaquinone 8) (EC 2.1.1.163), encoded by WP_013705031.1 or WP_013705447.1 or WP_083800282.1.
- 5-amino-1-(5-phospho-D-ribosyl)imidazole + H2O + NAD+ -> 4-Amino-2-methyl-5-phosphomethylpyrimidine + 2 Formate + 3 H+ + NADH in the cytosol. 4-amino-2-methyl-5-phosphomethylpyrimidine synthetase, encoded by WP_013707622.1.
- 4-Amino-2-methyl-5-phosphomethylpyrimidine + ATP -> 2-Methyl-4-amino-5-hydroxymethylpyrimidine diphosphate + ADP in the cytosol. Phosphomethylpyrimidine kinase (EC 2.7.4.7), encoded by WP_013705191.1.
- L-Aspartate + H+ -> Beta-Alanine + CO2 in the cytosol. Aspartate 1-decarboxylase (EC 4.1.1.15), encoded by WP_013706365.1.
- Beta-Alanine + ATP + (R)-Pantoate -> AMP + H+ + (R)-Pantothenate + Diphosphate in the cytosol. Pantothenate synthase (EC 6.3.2.1), encoded by WP_013706366.1.
- ATP + (R)-Pantothenate -> D-4'-Phosphopantothenate + ADP + H+ in the cytosol. Pantothenate kinase (EC 2.7.1.33), encoded by WP_013705310.1.
- D-4'-Phosphopantothenate + CTP + L-Cysteine -> N-((R)-4-Phosphopantothenoyl)-L-cysteine + CMP + H+ + Diphosphate in the cytosol. Phosphopantothenate-cysteine ligase (EC 6.3.2.5), encoded by WP_013707249.1.
- N-((R)-4-Phosphopantothenoyl)-L-cysteine + H+ -> CO2 + Pantetheine 4'-phosphate in the cytosol. Phosphopantothenoylcysteine decarboxylase (EC 4.1.1.36), encoded by WP_013707249.1.
- ATP + H+ + Pantetheine 4'-phosphate -> Dephospho-CoA + Diphosphate in the cytosol. Pantetheine-phosphate adenylyltransferase (EC 2.7.7.3), encoded by WP_013707834.1.
- ATP + Dephospho-CoA -> ADP + CoA + H+ in the cytosol. Dephospho-CoA kinase (EC 2.7.1.24), encoded by WP_013705676.1.
- L-Aspartate + O2 -> H+ + Hydrogen peroxide + Iminoaspartate in the cytosol. L-aspartate oxidase (EC 1.4.3.16), no gene assigned.
- Dihydroxyacetone phosphate + Iminoaspartate -> 2 H2O + Phosphate + Quinolinate in the cytosol. Quinolinate synthase (EC 2.5.1.72), encoded by WP_013707345.1.
- 2 H+ + 5-Phospho-alpha-D-ribose 1-diphosphate + Quinolinate -> CO2 + Nicotinate D-ribonucleotide + Diphosphate in the cytosol. Nicotinate-nucleotide diphosphorylase (carboxylating) (EC 2.4.2.19), encoded by WP_013707095.1.
- Dethiobiotin + 2 Sulfur <-> Biotin + Hydrogen sulfide in the cytosol. Biotin synthase (EC 2.8.1.6), no gene assigned.
- GTP + H2O -> Cyclic pyranopterin monophosphate + Diphosphate in the cytosol. Cyclic pyranopterin monophosphate synthase (EC 4.1.99.18), encoded by (WP_013705199.1 and WP_013706773.1) or (WP_013706773.1 and WP_041283709.1).
- Cyclic pyranopterin monophosphate + Cu2+ + 2 MoaD Protein with thiocarboxylate -> 5 H+ + 2 MoaD Protein with carboxylate + Molybdopterin in the cytosol. Molybdopterin synthase, no gene assigned.
- ATP + H+ + MoaD Protein with carboxylate -> MoaD Protein with bound AMP + Diphosphate in the cytosol. Molybdopterin synthase sulfurylase, no gene assigned.
- IscS with bound sulfur + MoaD Protein with bound AMP + NADH -> AMP + IscS sulfur acceptor protein + MoaD Protein with thiocarboxylate + NAD+ in the cytosol. MoaD sulfuration (nadh, assumed), no gene assigned.
- L-Cysteine + IscS sulfur acceptor protein -> L-Alanine + IscS with bound sulfur in the cytosol. ISC Cysteine desulfuration, encoded by WP_013707009.1.
- [2Fe-1S] desulfurated iron-sulfur cluster + IscS with bound sulfur + IscU scaffold protein -> 4 H+ + IscS sulfur acceptor protein + IscU with bound [2Fe-2S] cluster in the cytosol. ISC [2Fe-2S] regeneration, encoded by WP_013706185.1 and WP_013707009.1.
- FADH2 + 2 Fe2+ + 2 IscS with bound sulfur + IscU with bound [2Fe-2S] cluster -> FAD + 6 H+ + 2 IscS sulfur acceptor protein + IscU with two bound [2Fe-2S] clusters in the cytosol. ISC [2Fe-2S] Synthesis II, encoded by WP_013706185.1 and WP_013707009.1.
- FADH2 + 2 H+ + IscU with two bound [2Fe-2S] clusters -> FAD + IscU with bound [4Fe-4S] cluster in the cytosol. ISC [4Fe-4S] Reduction, encoded by WP_013706185.1 and WP_013707009.1.
- 4 H+ + IscU with bound [4Fe-4S] cluster -> [4Fe-4S] iron-sulfur cluster + IscU scaffold protein in the cytosol. ISC [4Fe-4S] Transfer, encoded by WP_013706185.1 and WP_013707009.1.
- [4Fe-4S] iron-sulfur cluster + 2 S-Adenosyl-L-methionine + H+ + NAD+ + Octanoate (protein bound) -> [2Fe-2S] iron-sulfur cluster + 2 5'-Deoxyadenosine + 2 Fe2+ + Lipoate (protein bound) + 2 L-Methionine + NADH in the cytosol. Lipoate synthase, encoded by WP_013705606.1.
- [2Fe-2S] iron-sulfur cluster + S-Adenosyl-L-methionine + Dethiobiotin -> [2Fe-1S] desulfurated iron-sulfur cluster + Biotin + 5'-Deoxyadenosine + H+ + L-Methionine in the cytosol. Biotin synthase, encoded by WP_013705523.1.
- 5'-Deoxyadenosine + H2O -> 5'-deoxyribose + Adenine in the cytosol. 5'-deoxyadenosine nuclosidase, no gene assigned.
- 4 H+ + IscU with bound [2Fe-2S] cluster -> [2Fe-2S] iron-sulfur cluster + IscU scaffold protein in the cytosol. ISC [2Fe-2S] Transfer, encoded by WP_013706185.1 and WP_013707009.1.
- ATP + H+ + Molybdopterin -> Adenylated molybdopterin + Diphosphate in the cytosol. Molybdopterin adenylyltransferase (EC 2.7.7.75), encoded by WP_013707323.1.
- Molybdenum cofactor + Adenylated molybdopterin -> AMP + Bis-molybdenum cofactor + Cu2+ in the cytosol. Bis-molybdenum cofactor synthase, encoded by WP_013707747.1.
- Bis-molybdenum cofactor + GTP + H+ -> Bis-molybdopterin mono-guanine dinucleotide + Diphosphate in the cytosol. Bis-molybdopterin guanine dinucleotide synthase (single GDP), encoded by WP_013706056.1.
- Bis-molybdopterin mono-guanine dinucleotide + GTP + H+ -> Bis-molybdopterin guanine dinucleotide + Diphosphate in the cytosol. Bis-molybdopterin guanine dinucleotide synthase, encoded by WP_013706056.1.
- 2 H+ + Molybdate + Adenylated molybdopterin -> AMP + Cu2+ + H2O + Molybdenum cofactor in the cytosol. Molybdenum cofactor synthase, encoded by WP_013707747.1.
- D-Ribulose 5-phosphate -> 3,4-dihydroxy-2-butanone 4-phosphate + Formate + H+ in the cytosol. 3,4-Dihydroxy-2-butanone-4-phosphate synthase (EC 4.1.99.12), encoded by WP_013707538.1.
- 4-(1-D-Ribitylamino)-5-aminouracil + 3,4-dihydroxy-2-butanone 4-phosphate -> 6,7-Dimethyl-8-(1-D-ribityl)lumazine + 2 H2O + Phosphate in the cytosol. Riboflavin synthase (EC 2.5.1.78), encoded by WP_013707537.1 or (WP_013707537.1 and WP_013707539.1).
- 2 6,7-Dimethyl-8-(1-D-ribityl)lumazine -> 4-(1-D-Ribitylamino)-5-aminouracil + Riboflavin in the cytosol. Riboflavin synthase (EC 2.5.1.9), encoded by WP_013707537.1 and WP_013707539.1.
- ATP + Riboflavin -> ADP + FMN + H+ in the cytosol. Riboflavin kinase (EC 2.7.1.26), encoded by WP_083800283.1.
- ATP + FMN + H+ -> FAD + Diphosphate in the cytosol. FMN adenylyltransferase (EC 2.7.7.2), encoded by WP_083800283.1.
- 2,3-dihydroxybenzoylserine + H2O -> 2,3-Dihydroxybenzoate + L-Serine in the cytosol. 2,3-dihydroxybenzoylserine hydrolase, no gene assigned.
- 2,3-Dihydroxybenzoate + ATP + H+ -> (2,3-Dihydroxybenzoyl)adenylate + Diphosphate in the cytosol. 2,3-dihydroxybenzoate adenylate synthase (EC 2.7.7.58), no gene assigned.
- 3 (2,3-Dihydroxybenzoyl)adenylate + 3 L-seryl-AMP -> 6 AMP + Enterochelin + 6 H+ in the cytosol. Enterochelin synthase, no gene assigned.
- ATP + H+ + L-Serine <-> Diphosphate + L-seryl-AMP in the cytosol. (L-seryl)adenylate synthase, encoded by WP_052301962.1.
- H+ + 1-hydroxy-2-methyl-2-(E)-butenyl 4-diphosphate + NADH -> Dimethylallyl diphosphate + H2O + NAD+ in the cytosol. 1-hydroxy-2-methyl-2-(E)-butenyl 4-diphosphate reductase (dmpp) (EC 1.17.1.2), encoded by WP_013705038.1.
- Dimethylallyl diphosphate + Isopentenyl diphosphate -> Geranyl diphosphate + Diphosphate in the cytosol. Dimethylallyltranstransferase (EC 2.5.1.1), encoded by WP_013705682.1 or WP_083800321.1.
- Geranyl diphosphate + Isopentenyl diphosphate -> Farnesyl diphosphate + Diphosphate in the cytosol. Geranyltranstransferase (EC 2.5.1.10), encoded by WP_013705682.1 or WP_083800321.1.
- Farnesyl diphosphate + 5 Isopentenyl diphosphate -> All-trans-Octaprenyl diphosphate + 5 Diphosphate in the cytosol. Octaprenyl pyrophosphate synthase (EC 2.5.1.90), encoded by WP_083800321.1.
- 1,4-Dihydroxy-2-naphthoate + All-trans-Octaprenyl diphosphate -> 2-Demethylmenaquinone 8 + CO2 + H+ + Diphosphate in the cytosol. 1,4-dihydroxy-2-naphthoate octaprenyltransferase, encoded by WP_013707373.1.
- D-Erythrose 4-phosphate + H2O + NAD+ <-> 4-Phospho-D-erythronate + 2 H+ + NADH in the cytosol. Erythrose 4-phosphate dehydrogenase (EC 1.2.1.72), encoded by WP_013706915.1.
- 4-Phospho-D-erythronate + NAD+ <-> H+ + NADH + 2-Oxo-3-hydroxy-4-phosphobutanoate in the cytosol. Erythronate 4-phosphate (4per) dehydrogenase (EC 1.1.1.290), no gene assigned.
- ATP + GDP -> AMP + H+ + Guanosine 3',5'-bis(diphosphate) in the cytosol. GDP diphosphokinase (EC 2.7.6.5), encoded by WP_041284563.1.
- H2O + Guanosine 3',5'-bis(diphosphate) -> GDP + Diphosphate in the cytosol. Guanosine-3',5'-bis(diphosphate) 3'-diphosphatase (EC 3.1.7.2), encoded by WP_013707543.1.
- GTP + H2O -> 2-Amino-4-hydroxy-6-(erythro-1,2,3-trihydroxypropyl)dihydropteridine triphosphate + Formate + H+ in the cytosol. GTP cyclohydrolase I (EC 3.5.4.16), encoded by WP_013706384.1.
- 2-Amino-4-hydroxy-6-(erythro-1,2,3-trihydroxypropyl)dihydropteridine triphosphate + H2O -> Dihydroneopterin monophosphate + H+ + Diphosphate in the cytosol. Dihydroneopterin triphosphate pyrophosphatase (EC 3.6.1.67), encoded by WP_013707756.1.
- Dihydroneopterin monophosphate + H2O -> Dihydroneopterin + Phosphate in the cytosol. Dihydroneopterin monophosphate dephosphorylase (EC 3.6.1.-), encoded by WP_013705126.1 or WP_013706731.1 or WP_013707756.1.
- Dihydroneopterin <-> 6-hydroxymethyl dihydropterin + Glycolaldehyde in the cytosol. Dihydroneopterin aldolase reversible (EC 4.1.2.25), encoded by WP_013707427.1.
- 6-hydroxymethyl dihydropterin + ATP -> 6-hydroxymethyl-dihydropterin pyrophosphate + AMP + H+ in the cytosol. 6-hydroxymethyl-dihydropterin pyrophosphokinase (EC 2.7.6.3), encoded by WP_013707425.1.
- GTP + 3 H2O -> 2,5-Diamino-6-(ribosylamino)-4-(3H)-pyrimidinone 5'-phosphate + Formate + 2 H+ + Diphosphate in the cytosol. GTP cyclohydrolase II (25drapp) (EC 3.5.4.25), encoded by WP_013707538.1.
- 2,5-Diamino-6-(ribosylamino)-4-(3H)-pyrimidinone 5'-phosphate + H+ + H2O -> 5-Amino-6-(5'-phosphoribosylamino)uracil + Ammonium in the cytosol. Diaminohydroxyphosphoribosylaminopryrimidine deaminase (25drapp) (EC 3.5.4.26), encoded by WP_013705559.1.
- 5-Amino-6-(5'-phosphoribosylamino)uracil + H+ + NADPH -> 5-Amino-6-(5'-phosphoribitylamino)uracil + NADP+ in the cytosol. 5-amino-6-(5-phosphoribosylamino)uracil reductase (EC 1.1.1.193), encoded by WP_013705559.1.
- 5-Amino-6-(5'-phosphoribitylamino)uracil + H2O -> 4-(1-D-Ribitylamino)-5-aminouracil + Phosphate in the cytosol. Pyrimidine phosphatase (EC 3.1.3.-), no gene assigned.
- ATP + GTP -> AMP + Guanosine 3'-diphosphate 5'-triphosphate + H+ in the cytosol. GTP diphosphokinase (EC 2.7.6.5), encoded by WP_041284563.1.
- Guanosine 3'-diphosphate 5'-triphosphate + H2O -> GTP + Diphosphate in the cytosol. Guanosine 3'-diphosphate 5'-triphosphate 3'-diphosphatase (EC 3.1.7.2), encoded by WP_013707543.1.
- 4-Methyl-5-(2-hydroxyethyl)-thiazole + ATP -> 4-Methyl-5-(2-phosphoethyl)-thiazole + ADP + H+ in the cytosol. Hydroxyethylthiazole kinase (EC 2.7.1.50), encoded by WP_013707504.1.
- 4-Amino-5-hydroxymethyl-2-methylpyrimidine + ATP -> 4-Amino-2-methyl-5-phosphomethylpyrimidine + ADP + H+ in the cytosol. Hydroxymethylpyrimidine kinase (ATP) (EC 2.7.1.49), encoded by WP_013705191.1.
- H+ + 1-hydroxy-2-methyl-2-(E)-butenyl 4-diphosphate + NADH -> H2O + Isopentenyl diphosphate + NAD+ in the cytosol. 1-hydroxy-2-methyl-2-(E)-butenyl 4-diphosphate reductase (ipdp) (EC 1.17.1.2), encoded by WP_013705038.1.
- H+ + Octanoyl-ACP (n-C8:0ACP) -> Acyl carrier protein + Octanoate (protein bound) in the cytosol. Lipoyl(octanoyl) transferase, no gene assigned.
- 3-Methyl-2-oxobutanoate + H2O + 5,10-Methylenetetrahydrofolate -> 2-Dehydropantoate + 5,6,7,8-Tetrahydrofolate in the cytosol. 3-methyl-2-oxobutanoate hydroxymethyltransferase (EC 2.1.2.11), no gene assigned.
- 2-Dehydropantoate + H+ + NADPH -> NADP+ + (R)-Pantoate in the cytosol. 2-dehydropantoate 2-reductase (EC 1.1.1.169), encoded by WP_013705017.1 or WP_013707456.1.
- H2O + NAD+ -> AMP + 2 H+ + NMN in the cytosol. NAD diphosphatase (EC 3.6.1.9), encoded by WP_013705942.1 or WP_013707335.1.
- ATP + NAD+ -> ADP + H+ + NADP+ in the cytosol. NAD kinase (EC 2.7.1.23), encoded by WP_013707358.1.
- H2O + NAD+ -> ADPribose + H+ + Nicotinamide in the cytosol. NAD nucleosidase (EC 3.5.1.-), no gene assigned.
- H2O + Nicotinamide -> Nicotinate + Ammonium in the cytosol. Nicotinamidase (EC 3.5.1.19), encoded by WP_013706697.1.
- Hydroxymethylglutathione + NAD+ <-> S-Formylglutathione + H+ + NADH in the cytosol. Formaldehyde dehydrogenase (EC 1.1.1, 1.1.1.284), no gene assigned.
- S-Formylglutathione + H2O -> Formate + Reduced glutathione + H+ in the cytosol. S-Formylglutathione hydralase (EC 3.1.2.12), encoded by WP_013706111.1.
- Formaldehyde + Reduced glutathione <-> Hydroxymethylglutathione in the cytosol. Formaldehyde glutathione ligase (spontaneous) (EC 4.4.1.22), spontaneous (no gene).

Genes: WP_013707280.1, WP_013707499.1, WP_013707500.1, WP_013705554.1, WP_013705031.1, WP_013705447.1, WP_083800282.1, WP_013707622.1, WP_013705559.1, WP_013706365.1, WP_013707747.1, WP_013706056.1, WP_013705523.1, WP_013706249.1, WP_013705199.1, WP_013706773.1, WP_041283709.1, WP_013705128.1, WP_013707538.1, WP_013706005.1, WP_013706441.1, WP_013707547.1, WP_013707373.1, WP_013707427.1, WP_013705682.1, WP_083800321.1, WP_013705038.1, WP_013705126.1, WP_013706731.1, WP_013707756.1, WP_013705676.1, WP_013705017.1, WP_013707456.1, WP_013707822.1, WP_013705683.1, WP_013706915.1, WP_083800283.1, WP_013707519.1, WP_041284563.1, WP_013707543.1, WP_013706972.1, WP_013706639.1, WP_013706384.1, WP_013707504.1, WP_013705407.1, WP_013705191.1, WP_013707425.1, WP_013706185.1, WP_013707009.1, WP_013705606.1, WP_013707745.1, WP_013707744.1, WP_013707323.1, WP_013705942.1, WP_013707335.1, WP_013707358.1, WP_013706697.1, WP_013707095.1, WP_013706366.1, WP_013707077.1, WP_013707231.1, WP_013705310.1, WP_013705400.1, WP_013707249.1, WP_013705382.1, WP_013707834.1, WP_013707345.1, WP_013707537.1, WP_013707539.1, WP_052301962.1, WP_013706111.1, WP_013706974.1, WP_083800171.1, WP_013707503.1, WP_013706704.1, WP_013706815.1

Subsystem: Cofactor and Prosthetic Group Biosynthesis